MapMan bin: Protein biosynthesis > ribosome biogenesis > rRNA biosynthesis > RNA endonuclease (FCF1)
Species: Brassica napus
Database: MapMan bin assignment (PLAZA 5.0)
Identifier: 17.1.1.7
Parent bin: Protein biosynthesis > ribosome biogenesis > rRNA biosynthesis

Genes assigned to this bin (4):
A04p34320, A05p01570, C04p01790, C04p72140
